A KEGG organism pathway
Organism: Neisseria flavescens (Prokaryotes > Bacteria > Betaproteobacteria > Neisseria)
The steps and any description are KEGG's general ones. This genome's genes are matched to them by orthology.

[Reactions]
- 1-Acyl-sn-glycerol 3-phosphate => Phosphatidate. Phosphatidate + CoA <=> 1-Acyl-sn-glycerol 3-phosphate + Acyl-CoA (R02241, EC 2.3.1.51). Catalysed by 1-acyl-sn-glycerol-3-phosphate acyltransferase: FAH67_05445, FAH67_10685, FAH67_05120.
- Acyl phosphate + sn-Glycerol 3-phosphate => 1-Acyl-sn-glycerol 3-phosphate. Acyl phosphate + sn-Glycerol 3-phosphate <=> 1-Acyl-sn-glycerol 3-phosphate + Orthophosphate (R12241, EC 2.3.1.275). Catalysed by acyl phosphate:glycerol-3-phosphate acyltransferase: plsY (FAH67_05340).
- 1,2-Diacyl-sn-glycerol => Phosphatidate. ATP + 1,2-Diacyl-sn-glycerol <=> ADP + Phosphatidate (R02240, EC 2.7.1.107). Catalysed by diacylglycerol kinase (ATP): FAH67_01795.
- D-Glyceraldehyde <=> D-Glycerate. D-Glyceraldehyde + NAD+ + H2O <=> D-Glycerate + NADH + H+ (R01752, EC 1.2.1.3). Catalysed by aldehyde dehydrogenase (NAD+): FAH67_06180.
- Acyl-[acyl-carrier protein] => Acyl phosphate. Acyl-[acyl-carrier protein] + Orthophosphate <=> Acyl phosphate + Acyl-carrier protein (R12240, EC 2.3.1.274). Catalysed by phosphate acyltransferase: plsX (FAH67_11385).

The pathway described above: Glycerolipid metabolism - Neisseria flavescens
KEGG pathway nfv00561
Class: Metabolism > Lipid metabolism
